Protein lipoylation via endogenous pathway in Cuspidothrix issatschenkoi CHARLIE-1

Class: Protein modification. Proteins placed by automatic annotation (unreviewed entries).

Sub-pathway: protein N(6)-(lipoyl)lysine from octanoyl-[acyl-carrier-protein]
Step 1 of 2: lipoyl(octanoyl) transferase (EC 2.3.1.181). Genes: lipB (CUN59_03835, A0A2S6CXP7)
  octanoyl-[ACP] + L-lysyl-[protein] = N(6)-octanoyl-L-lysyl-[protein] + holo-[ACP] + H(+) [RHEA:17665]
Step 2 of 2: lipoyl synthase (EC 2.8.1.8). Genes: lipA (CUN59_20580, A0A2S6CP23), lipA (CUN59_12885, A0A2S6CTD8)
  [[Fe-S] cluster scaffold protein carrying a second [4Fe-4S](2+) cluster] + N(6)-octanoyl-L-lysyl-[protein] + 2 oxidized [2Fe-2S]-[ferredoxin] + 2 S-adenosyl-L-methionine + 4 H(+) = [[Fe-S] cluster scaffold protein] + N(6)-[(R)-dihydrolipoyl]-L-lysyl-[protein] + 4 Fe(3+) + 2 hydrogen sulfide + 2 5'-deoxyadenosine + 2 L-methionine + 2 reduced [2Fe-2S]-[ferredoxin] [RHEA:16585]
